1,6-anhydro-N-acetylmuramate degradation in Leptolyngbya iicbica LK

Class: Amino-sugar metabolism. Proteins placed by automatic annotation (unreviewed entries).

Member: anhydro-N-acetylmuramic acid kinase (EC 2.7.1.170). Genes: anmK (DYY88_20810, A0A4Q7E1T6)
  1,6-anhydro-N-acetyl-beta-muramate + ATP + H2O = N-acetyl-D-muramate 6-phosphate + ADP + H(+) [RHEA:24952]
